# Carbon fixation pathways in prokaryotes - Cognaticolwellia beringensis
KEGG pathway cber00720
Organism: Cognaticolwellia beringensis (Prokaryotes > Bacteria > other Gammaproteobacteria > Cognaticolwellia)
Derived from the reference map by orthology, which does not show that the pathway is active here.
Class: Metabolism > Energy metabolism

[Reductive citrate cycle (Arnon-Buchanan cycle) (module M00173, partly present)]
1) Acetyl-CoA => Pyruvate. Reaction R01196 or R10866. No gene is listed for this step.
2) Pyruvate => Phosphoenolpyruvate. ATP + Pyruvate + H2O <=> AMP + Phosphoenolpyruvate + Orthophosphate (R00199, EC 2.7.9.2). Catalysed by pyruvate, water dikinase: B5D82_18210.
3) Phosphoenolpyruvate => Oxaloacetate. Orthophosphate + Oxaloacetate <=> H2O + Phosphoenolpyruvate + CO2 (R00345, EC 4.1.1.31). Catalysed by phosphoenolpyruvate carboxylase: B5D82_04165.
4) Oxaloacetate => (S)-Malate. (S)-Malate + NAD+ <=> Oxaloacetate + NADH + H+ (R00342, EC 1.1.1.37). Catalysed by malate dehydrogenase: B5D82_00320.
5) (S)-Malate <=> Fumarate. (S)-Malate <=> Fumarate + H2O (R01082, EC 4.2.1.2). Catalysed by fumarate hydratase, class I: B5D82_13815; fumarate hydratase, class II: aspA (B5D82_06790).
6) Fumarate <=> Succinate. Quinone + Succinate <=> Hydroquinone + Fumarate (R02164, EC 1.3.5.1). Catalysed by succinate dehydrogenase flavoprotein subunit: B5D82_16620; succinate dehydrogenase iron-sulfur subunit: sdhB (B5D82_16625); succinate dehydrogenase cytochrome b subunit: sdhC (B5D82_16610); succinate dehydrogenase membrane anchor subunit: sdhD (B5D82_16615).
7) Succinate => Succinyl-CoA. ATP + Succinate + CoA <=> ADP + Orthophosphate + Succinyl-CoA (R00405, EC 6.2.1.5). Catalysed by succinyl-CoA synthetase alpha subunit: B5D82_16645; succinyl-CoA synthetase beta subunit: B5D82_16640.
8) Succinyl-CoA => 2-Oxoglutarate. Reaction R01197. No gene is listed for this step.
9) 2-Oxoglutarate => Isocitrate. Isocitrate + NADP+ <=> 2-Oxoglutarate + CO2 + NADPH + H+ (R00267, EC 1.1.1.42). Catalysed by isocitrate dehydrogenase: B5D82_18150, B5D82_18155.
10) Isocitrate => cis-Aconitate. Isocitrate <=> cis-Aconitate + H2O (R01900, EC 4.2.1.3). Catalysed by aconitate hydratase: acnA (B5D82_12355); aconitate hydratase 2 / 2-methylisocitrate dehydratase: B5D82_00540, acnB (B5D82_00545).
11) cis-Aconitate => Citrate. Citrate <=> cis-Aconitate + H2O (R01325, EC 4.2.1.3). Catalysed by aconitate hydratase: acnA; aconitate hydratase 2 / 2-methylisocitrate dehydratase: B5D82_00540, acnB.
12) Citrate => (3S)-Citryl-CoA. Reaction R01322. No gene is listed for this step.
13) (3S)-Citryl-CoA => Oxaloacetate + Acetyl-CoA. Reaction R00354. No gene is listed for this step.

[Further reactions]
- Acetyl-CoA => Malonyl-CoA. ATP + Acetyl-CoA + HCO3- <=> ADP + Orthophosphate + Malonyl-CoA (R00742, EC 6.4.1.2). Catalysed by acetyl-CoA carboxylase, biotin carboxylase subunit: accC (B5D82_10805); acetyl-CoA carboxylase carboxyl transferase subunit alpha: accA (B5D82_16375); acetyl-CoA carboxylase carboxyl transferase subunit beta: B5D82_13055; acetyl-CoA carboxylase biotin carboxyl carrier protein: accB (B5D82_10810).
- Acetoacetyl-CoA => Acetyl-CoA. 2 Acetyl-CoA <=> CoA + Acetoacetyl-CoA (R00238, EC 2.3.1.9). Catalysed by acetyl-CoA C-acetyltransferase: B5D82_11180, B5D82_11335, B5D82_15860, B5D82_11130.
- 10-Formyltetrahydrofolate => 5,10-Methenyltetrahydrofolate. 5,10-Methenyltetrahydrofolate + H2O <=> 10-Formyltetrahydrofolate + H+ (R01655, EC 3.5.4.9). Catalysed by methylenetetrahydrofolate dehydrogenase (NADP+) / methenyltetrahydrofolate cyclohydrolase: B5D82_13155, B5D82_06175.
- 5,10-Methenyltetrahydrofolate => 5,10-Methylenetetrahydrofolate. 5,10-Methylenetetrahydrofolate + NADP+ <=> 5,10-Methenyltetrahydrofolate + NADPH (R01220, EC 1.5.1.5). Catalysed by methylenetetrahydrofolate dehydrogenase (NADP+) / methenyltetrahydrofolate cyclohydrolase: B5D82_13155, B5D82_06175.
- Acetate => Acetyl-CoA. ATP + Acetate + CoA <=> AMP + Diphosphate + Acetyl-CoA (R00235, EC 6.2.1.1). Catalysed by acetyl-CoA synthetase: acs (B5D82_01095).
